L-valine biosynthesis in Paraburkholderia sediminicola

Class: Amino-acid biosynthesis. Proteins placed by automatic annotation (unreviewed entries).

Sub-pathway: L-valine from pyruvate
Step 1 of 4: acetolactate synthase (EC 2.2.1.6). Genes: ilvH (LMG24238_05040, A0A3R7E8S4), ilvB_2 (LMG24238_04509, A0A6J5BVC8), ilvI_1 (LMG24238_05039, A0A6J5BZF1)
  2 pyruvate + H(+) = (2S)-2-acetolactate + CO2 [RHEA:25249]
Step 2 of 4: ketol-acid reductoisomerase (NADP(+)) (EC 1.1.1.86); ketol-acid reductoisomerase [NAD(P)(+)] (EC 1.1.1.383). Genes: ilvC (LMG24238_05041, A0A419UCU3)
  (2R)-2,3-dihydroxy-3-methylbutanoate + NADP(+) = (2S)-2-acetolactate + NADPH + H(+) [RHEA:22068]
  (2R,3R)-2,3-dihydroxy-3-methylpentanoate + NADP(+) = (S)-2-ethyl-2-hydroxy-3-oxobutanoate + NADPH + H(+) [RHEA:13493]
Step 3 of 4: dihydroxy-acid dehydratase (EC 4.2.1.9). Genes: ilvD_1 (LMG24238_02747, A0A6J5AYN8), ilvD_2 (LMG24238_04783, A0A6J5BWU8)
  (2R,3R)-2,3-dihydroxy-3-methylpentanoate = (S)-3-methyl-2-oxopentanoate + H2O [RHEA:27694]
  (2R)-2,3-dihydroxy-3-methylbutanoate = 3-methyl-2-oxobutanoate + H2O [RHEA:24809]
Step 4 of 4: branched-chain-amino-acid transaminase (EC 2.6.1.42). Genes: ilvE (LMG24238_02563, A0A6J5AVM4)
  L-isoleucine + 2-oxoglutarate = (S)-3-methyl-2-oxopentanoate + L-glutamate [RHEA:24801]
  L-valine + 2-oxoglutarate = 3-methyl-2-oxobutanoate + L-glutamate [RHEA:24813]
  L-leucine + 2-oxoglutarate = 4-methyl-2-oxopentanoate + L-glutamate [RHEA:18321]
